Pathway: Porphyrin metabolism - Lactobacillus helsingborgensis
KEGG pathway lhs00860
Organism: Lactobacillus helsingborgensis (Prokaryotes > Bacteria > Bacilli > Lactobacillus)
Genes are placed on KEGG's reference pathway by orthology. The organism may not use every step.
Class: Metabolism > Metabolism of cofactors and vitamins

[Reactions]
- Cob(II)yrinate a,c diamide => Adenosyl cobyrinate a,c diamide. 2 ATP + 2 Cob(II)yrinate a,c diamide + [Reduced NADPH---hemoprotein reductase] <=> 2 Triphosphate + 2 Adenosyl cobyrinate a,c diamide + [Oxidized NADPH---hemoprotein reductase] (R12184, EC 2.5.1.17). Catalysed by cob(I)alamin adenosyltransferase: DLD54_00425.
- Cob(I)yrinate a,c diamide => Adenosyl cobyrinate a,c diamide. Cob(I)yrinate a,c diamide + ATP <=> Adenosyl cobyrinate a,c diamide + Triphosphate (R05220, EC 2.5.1.17). Catalysed by cob(I)alamin adenosyltransferase: DLD54_00425.
- Cob(I)alamin => Cobamide coenzyme. ATP + Cob(I)alamin <=> Triphosphate + Cobamide coenzyme (R01492, EC 2.5.1.17). Catalysed by cob(I)alamin adenosyltransferase: DLD54_00425.
- Cobinamide => Adenosyl cobinamide. ATP + Cobinamide <=> Triphosphate + Adenosyl cobinamide (R07268, EC 2.5.1.17). Catalysed by cob(I)alamin adenosyltransferase: DLD54_00425.
